Fatty acid degradation - Comamonas odontotermitis
KEGG pathway codo00071
Organism: Comamonas odontotermitis (Prokaryotes > Bacteria > Betaproteobacteria > Comamonas)
Projected from a reference pathway through KEGG orthologs, so not all of it need apply to this organism.
Class: Metabolism > Lipid metabolism

beta-Oxidation (module M00087, complete in this genome):
1. Palmitoyl-CoA => trans-Hexadec-2-enoyl-CoA. Palmitoyl-CoA + FAD <=> trans-Hexadec-2-enoyl-CoA + FADH2 (R01279, EC 1.3.8.7, 1.3.8.8). Catalysed by acyl-CoA dehydrogenase: LAD35_00910, LAD35_12235, LAD35_19795, LAD35_20685, LAD35_21540; long-chain-acyl-CoA dehydrogenase: LAD35_20945.
2. trans-Hexadec-2-enoyl-CoA <=> (S)-3-Hydroxyhexadecanoyl-CoA. (S)-3-Hydroxyhexadecanoyl-CoA <=> trans-Hexadec-2-enoyl-CoA + H2O (R04738, EC 4.2.1.17). Catalysed by enoyl-CoA hydratase: LAD35_03520.
3. (S)-3-Hydroxyhexadecanoyl-CoA <=> 3-Oxopalmitoyl-CoA. (S)-3-Hydroxyhexadecanoyl-CoA + NAD+ <=> 3-Oxopalmitoyl-CoA + NADH + H+ (R04737, EC 1.1.1.35). Catalysed by 3-hydroxyacyl-CoA dehydrogenase: LAD35_16565, LAD35_21835.
4. 3-Oxopalmitoyl-CoA <=> Tetradecanoyl-CoA + Acetyl-CoA. Tetradecanoyl-CoA + Acetyl-CoA <=> CoA + 3-Oxopalmitoyl-CoA (R03991, EC 2.3.1.16). Catalysed by acetyl-CoA acyltransferase: LAD35_16560, LAD35_20935, LAD35_21840.
5. Tetradecanoyl-CoA => trans-Tetradec-2-enoyl-CoA. Tetradecanoyl-CoA + FAD <=> trans-Tetradec-2-enoyl-CoA + FADH2 (R03990, EC 1.3.8.7, 1.3.8.8). Catalysed by acyl-CoA dehydrogenase: LAD35_00910, LAD35_12235, LAD35_19795, LAD35_20685, LAD35_21540; long-chain-acyl-CoA dehydrogenase: LAD35_20945.
6. trans-Tetradec-2-enoyl-CoA <=> (S)-3-Hydroxytetradecanoyl-CoA. (S)-3-Hydroxytetradecanoyl-CoA <=> trans-Tetradec-2-enoyl-CoA + H2O (R04740, EC 4.2.1.17). Catalysed by enoyl-CoA hydratase: LAD35_03520.
7. (S)-3-Hydroxytetradecanoyl-CoA <=> 3-Oxotetradecanoyl-CoA. (S)-3-Hydroxytetradecanoyl-CoA + NAD+ <=> 3-Oxotetradecanoyl-CoA + NADH (R04739, EC 1.1.1.35). Catalysed by 3-hydroxyacyl-CoA dehydrogenase: LAD35_16565, LAD35_21835.
8. 3-Oxotetradecanoyl-CoA <=> Lauroyl-CoA + Acetyl-CoA. Lauroyl-CoA + Acetyl-CoA <=> CoA + 3-Oxotetradecanoyl-CoA (R03858, EC 2.3.1.16). Catalysed by acetyl-CoA acyltransferase: LAD35_16560, LAD35_20935, LAD35_21840.
9. Lauroyl-CoA => 2-trans-Dodecenoyl-CoA. Lauroyl-CoA + FAD <=> 2-trans-Dodecenoyl-CoA + FADH2 (R03857, EC 1.3.8.7, 1.3.8.8). Catalysed by acyl-CoA dehydrogenase: LAD35_00910, LAD35_12235, LAD35_19795, LAD35_20685, LAD35_21540; long-chain-acyl-CoA dehydrogenase: LAD35_20945.
10. 2-trans-Dodecenoyl-CoA <=> (S)-3-Hydroxydodecanoyl-CoA. (S)-3-Hydroxydodecanoyl-CoA <=> 2-trans-Dodecenoyl-CoA + H2O (R04170, EC 4.2.1.17). Catalysed by enoyl-CoA hydratase: LAD35_03520.
11. (S)-3-Hydroxydodecanoyl-CoA <=> 3-Oxododecanoyl-CoA. (S)-3-Hydroxydodecanoyl-CoA + NAD+ <=> 3-Oxododecanoyl-CoA + NADH + H+ (R04741, EC 1.1.1.35). Catalysed by 3-hydroxyacyl-CoA dehydrogenase: LAD35_16565, LAD35_21835.
12. 3-Oxododecanoyl-CoA <=> Decanoyl-CoA + Acetyl-CoA. Decanoyl-CoA + Acetyl-CoA <=> CoA + 3-Oxododecanoyl-CoA (R04742, EC 2.3.1.16). Catalysed by acetyl-CoA acyltransferase: LAD35_16560, LAD35_20935, LAD35_21840.
13. Decanoyl-CoA => trans-Dec-2-enoyl-CoA. Decanoyl-CoA + FAD <=> trans-Dec-2-enoyl-CoA + FADH2 (R04754, EC 1.3.8.7, 1.3.8.8). Catalysed by acyl-CoA dehydrogenase: LAD35_00910, LAD35_12235, LAD35_19795, LAD35_20685, LAD35_21540; long-chain-acyl-CoA dehydrogenase: LAD35_20945.
14. trans-Dec-2-enoyl-CoA <=> (S)-Hydroxydecanoyl-CoA. (S)-Hydroxydecanoyl-CoA <=> trans-Dec-2-enoyl-CoA + H2O (R04744, EC 4.2.1.17). Catalysed by enoyl-CoA hydratase: LAD35_03520.
15. (S)-Hydroxydecanoyl-CoA <=> 3-Oxodecanoyl-CoA. (S)-Hydroxydecanoyl-CoA + NAD+ <=> 3-Oxodecanoyl-CoA + NADH + H+ (R04743, EC 1.1.1.35). Catalysed by 3-hydroxyacyl-CoA dehydrogenase: LAD35_16565, LAD35_21835.
16. 3-Oxodecanoyl-CoA <=> Octanoyl-CoA + Acetyl-CoA. Octanoyl-CoA + Acetyl-CoA <=> CoA + 3-Oxodecanoyl-CoA (R03778, EC 2.3.1.16). Catalysed by acetyl-CoA acyltransferase: LAD35_16560, LAD35_20935, LAD35_21840.
17. Octanoyl-CoA => trans-Oct-2-enoyl-CoA. Octanoyl-CoA + FAD <=> trans-Oct-2-enoyl-CoA + FADH2 (R03777, EC 1.3.8.7, 1.3.8.8). Catalysed by acyl-CoA dehydrogenase: LAD35_00910, LAD35_12235, LAD35_19795, LAD35_20685, LAD35_21540; long-chain-acyl-CoA dehydrogenase: LAD35_20945.
18. trans-Oct-2-enoyl-CoA <=> (S)-3-Hydroxyoctanoyl-CoA. (S)-3-Hydroxyoctanoyl-CoA <=> trans-Oct-2-enoyl-CoA + H2O (R04746, EC 4.2.1.17). Catalysed by enoyl-CoA hydratase: LAD35_03520.
19. (S)-3-Hydroxyoctanoyl-CoA <=> 3-Oxooctanoyl-CoA. (S)-3-Hydroxyoctanoyl-CoA + NAD+ <=> 3-Oxooctanoyl-CoA + NADH + H+ (R04745, EC 1.1.1.35). Catalysed by 3-hydroxyacyl-CoA dehydrogenase: LAD35_16565, LAD35_21835.
20. 3-Oxooctanoyl-CoA <=> Hexanoyl-CoA + Acetyl-CoA. Hexanoyl-CoA + Acetyl-CoA <=> CoA + 3-Oxooctanoyl-CoA (R04747, EC 2.3.1.16). Catalysed by acetyl-CoA acyltransferase: LAD35_16560, LAD35_20935, LAD35_21840.
21. Hexanoyl-CoA => trans-Hex-2-enoyl-CoA. Hexanoyl-CoA + FAD <=> trans-Hex-2-enoyl-CoA + FADH2 (R04751, EC 1.3.8.1, 1.3.8.7, 1.3.8.8). Catalysed by butyryl-CoA dehydrogenase: LAD35_02795; acyl-CoA dehydrogenase: LAD35_00910, LAD35_12235, LAD35_19795, LAD35_20685, LAD35_21540; long-chain-acyl-CoA dehydrogenase: LAD35_20945.
22. trans-Hex-2-enoyl-CoA <=> (S)-Hydroxyhexanoyl-CoA. (S)-Hydroxyhexanoyl-CoA <=> trans-Hex-2-enoyl-CoA + H2O (R04749, EC 4.2.1.17). Catalysed by enoyl-CoA hydratase: LAD35_03520.
23. (S)-Hydroxyhexanoyl-CoA <=> 3-Oxohexanoyl-CoA. (S)-Hydroxyhexanoyl-CoA + NAD+ <=> 3-Oxohexanoyl-CoA + NADH + H+ (R04748, EC 1.1.1.35). Catalysed by 3-hydroxyacyl-CoA dehydrogenase: LAD35_16565, LAD35_21835.
24. 3-Oxohexanoyl-CoA <=> Butanoyl-CoA + Acetyl-CoA. Acetyl-CoA + Butanoyl-CoA <=> CoA + 3-Oxohexanoyl-CoA (R01177, EC 2.3.1.16, 2.3.1.9). Catalysed by acetyl-CoA C-acetyltransferase: LAD35_00885, LAD35_02775, LAD35_10265, LAD35_10340, LAD35_11785, LAD35_18040, LAD35_16560; acetyl-CoA acyltransferase: LAD35_16560, LAD35_20935, LAD35_21840.
25. Butanoyl-CoA => Crotonoyl-CoA. Butanoyl-CoA + FAD <=> FADH2 + Crotonoyl-CoA (R01175, EC 1.3.8.1, 1.3.8.7). Catalysed by butyryl-CoA dehydrogenase: LAD35_02795; acyl-CoA dehydrogenase: LAD35_00910, LAD35_12235, LAD35_19795, LAD35_20685, LAD35_21540.
26. Crotonoyl-CoA <=> (S)-3-Hydroxybutanoyl-CoA. (S)-3-Hydroxybutanoyl-CoA <=> Crotonoyl-CoA + H2O (R03026, EC 4.2.1.17). Catalysed by enoyl-CoA hydratase: LAD35_03520.
27. (S)-3-Hydroxybutanoyl-CoA <=> Acetoacetyl-CoA. (S)-3-Hydroxybutanoyl-CoA + NAD+ <=> Acetoacetyl-CoA + NADH + H+ (R01975, EC 1.1.1.35). Catalysed by 3-hydroxyacyl-CoA dehydrogenase: LAD35_16565, LAD35_21835.
28. Acetoacetyl-CoA <=> Acetyl-CoA. 2 Acetyl-CoA <=> CoA + Acetoacetyl-CoA (R00238, EC 2.3.1.16, 2.3.1.9). Catalysed by acetyl-CoA C-acetyltransferase: LAD35_00885, LAD35_02775, LAD35_10265, LAD35_10340, LAD35_11785, LAD35_18040, LAD35_16560; acetyl-CoA acyltransferase: LAD35_16560, LAD35_20935, LAD35_21840.

Further reactions:
  Hexadecanoic acid <=> Palmitoyl-CoA. ATP + Hexadecanoic acid + CoA <=> AMP + Palmitoyl-CoA + Diphosphate (R01280, EC 6.2.1.3). Catalysed by long-chain-fatty-acid---CoA ligase: LAD35_00110, LAD35_11515, LAD35_18030, LAD35_19270, LAD35_20940.
  Glutaryl-CoA => Crotonoyl-CoA. Glutaryl-CoA + FAD <=> FADH2 + Crotonoyl-CoA + CO2 (R02487, EC 1.3.8.6). Catalysed by glutaryl-CoA dehydrogenase: LAD35_05880.
  Primary alcohol <=> Aldehyde. Primary alcohol + NAD+ <=> Aldehyde + NADH + H+ (R00623, EC 1.1.1.1). Catalysed by S-(hydroxymethyl)glutathione dehydrogenase / alcohol dehydrogenase: LAD35_17450; alcohol dehydrogenase, propanol-preferring: LAD35_07420.
  Aldehyde <=> Fatty acid. Aldehyde + NAD+ + H2O <=> Fatty acid + NADH + H+ (R00631, EC 1.2.1.3). Catalysed by aldehyde dehydrogenase (NAD+): LAD35_08815.

Modules complete in this genome:
  beta-Oxidation, acyl-CoA synthesis (M00086)
  beta-Oxidation (M00087)
